One subsystem of Path2Models BMID000000140574, a genome-scale metabolic model of Acidovorax sp. (strain JS42): 43 reactions and 88 genes.
The model assigns no subsystems; reactions are grouped by the KEGG pathway of their KEGG reaction, so a group may be only a fragment of its pathway. Arrows are two-way because the pipeline did not curate directions.

- CoA + acetoacetyl-CoA(4-) ⇌ 2 acetyl-CoA(4-) in the intracellular. Acetyl-CoA:acetyl-CoA C-acetyltransferase (EC 2.3.1.16, 2.3.1.9), encoded by Ajs_0014 or Ajs_0105 or Ajs_0124 or Ajs_1685 or Ajs_1931 or Ajs_2073 or Ajs_2317 or Ajs_3548 or Ajs_3738 or Ajs_3776.
- dihydrolipoylprotein + acetyl-CoA(4-) ⇌ CoA + [Dihydrolipoyllysine-residue acetyltransferase] S-acetyldihydrolipoyllysine in the intracellular. acetyl-CoA:enzyme N6-(dihydrolipoyl)lysine S-acetyltransferase (EC 2.3.1.12), encoded by Ajs_2124 or Ajs_1352 or Ajs_1617 or Ajs_1824 or Ajs_2096 or Ajs_2123 or Ajs_2125 or Ajs_2245.
- H(+) + [Dihydrolipoyllysine-residue acetyltransferase] S-acetyldihydrolipoyllysine + Thiamine diphosphate ⇌ 2-Hydroxyethyl-ThPP + Enzyme N6-(lipoyl)lysine in the intracellular. R03270 (EC 1.2.4.1), encoded by Ajs_1617 or Ajs_2125 or Ajs_1352 or Ajs_1824 or Ajs_2096 or Ajs_2123 or Ajs_2124 or Ajs_2245.
- H(+) + H(+) + pyruvate + Thiamine diphosphate ⇌ CO(2) + 2-Hydroxyethyl-ThPP in the intracellular. pyruvate:thiamin diphosphate acetaldehydetransferase (decarboxylating) (EC 1.2.4.1, 2.2.1.6, 4.1.1.1), encoded by Ajs_1617 or Ajs_2125 or Ajs_1769 or Ajs_1770 or Ajs_2520 or Ajs_1352 or Ajs_1824 or Ajs_2096 or Ajs_2123 or Ajs_2124 or Ajs_2245 or MetaCyc_GHWE_2150_MONOMER.
- H(+) + oxaloacetate + GTP ⇌ CO(2) + GDP(2-) + phosphoenolpyruvate in the intracellular. GTP:oxaloacetate carboxy-lyase (adding GTP;phosphoenolpyruvate-forming) (EC 4.1.1.32), encoded by Ajs_0078 or Ajs_2889 or MetaCyc_GHWE_78_MONOMER.
- H(+) + CO(2) + phosphoenolpyruvate + IDP ⇌ ITP(3-) + oxaloacetate in the intracellular. ITP:oxaloacetate carboxy-lyase (adding ITP; phosphoenolpyruvate-forming) (EC 4.1.1.32, 4.1.1.49), encoded by Ajs_0078 or Ajs_2889.
- H(+) + NADH(2-) + oxaloacetate ⇌ NAD(+) + (S)-malate in the intracellular. (S)-malate:NAD+ oxidoreductase (EC 1.1.1.299, 1.1.1.37, 1.1.1.38), encoded by Ajs_2791 or MetaCyc_GHWE_2833_MONOMER.
- H2O + fumarate(2-) ⇌ (S)-malate in the intracellular. (S)-malate hydro-lyase (fumarate-forming) (EC 4.2.1.2), encoded by Ajs_1056 or Ajs_1057 or MetaCyc_GHWE_1063_MONOMER or MetaCyc_GHWE_1064_MONOMER.
- CO(2) + pyruvate + NADPH ⇌ NADP(+) + (S)-malate in the intracellular. (S)-Malate:NADP+ oxidoreductase(oxaloacetate-decarboxylating) (EC 1.1.1.38, 1.1.1.39, 1.1.1.40, 4.1.1.3), encoded by Ajs_1112 or Ajs_4106 or MetaCyc_GHWE_4170_MONOMER.
- H2O + acetyl-CoA(4-) + glyoxylate ⇌ H(+) + CoA + (S)-malate in the intracellular. acetyl-CoA:glyoxylate C-acetyltransferase (thioester-hydrolysing, carboxymethyl-forming) (EC 2.3.3.9, 4.1.3.2), encoded by Ajs_0338 or MetaCyc_GHWE_339_MONOMER.
- NAD(+) + (S)-malate ⇌ NADH(2-) + CO(2) + pyruvate in the intracellular. (S)-malate:NAD+ oxidoreductase (decarboxylating) (EC 1.1.1.38, 1.1.1.39, 1.1.1.40, 4.1.1.3), encoded by Ajs_1112 or Ajs_4106 or MetaCyc_GHWE_1120_MONOMER or MetaCyc_GHWE_4170_MONOMER.
- H(+) + oxaloacetate + phosphate ⇌ CO(2) + H2O + phosphoenolpyruvate in the intracellular. phosphate:oxaloacetate carboxy-lyase (adding phosphate;phosphoenolpyruvate-forming) (EC 4.1.1.31), encoded by Ajs_2889 or Ajs_0078.
- H(+) + CO(2) + reduced ferredoxin + acetyl-CoA(4-) ⇌ CoA + oxidized ferredoxin + pyruvate in the intracellular. pyruvate:ferredoxin 2-oxidoreductase (CoA-acetylating) (EC 1.2.7.-, 1.2.7.1), encoded by Ajs_1352 or Ajs_1617 or Ajs_1824 or Ajs_2096 or Ajs_2123 or Ajs_2124 or Ajs_2125 or Ajs_2245.
- pyruvate + ATP ⇌ H(+) + ADP + phosphoenolpyruvate in the intracellular. ATP:pyruvate 2-O-phosphotransferase (EC 2.7.1.40), encoded by Ajs_3956 or Ajs_1166 or Ajs_2164 or Ajs_2879 or MetaCyc_GHWE_4019_MONOMER.
- H2O + pyruvate + ATP ⇌ 2 H(+) + AMP + phosphoenolpyruvate + phosphate in the intracellular. ATP:pyruvate,water phosphotransferase (EC 2.7.9.2), encoded by Ajs_2164 or Ajs_2879 or Ajs_3956 or MetaCyc_GHWE_2191_MONOMER or MetaCyc_GHWE_2921_MONOMER.
- pyruvate + ribonucleoside triphosphate ⇌ ribonucleoside diphosphate + phosphoenolpyruvate in the intracellular. NTP:pyruvate O2-phosphotransferase (EC 2.7.1.40), encoded by Ajs_3956 or Ajs_2164 or Ajs_2879.
- CO(2) + ADP + phosphoenolpyruvate ⇌ ATP + oxaloacetate in the intracellular. ATP:oxaloacetate carboxy-lyase (transphosphorylating;phosphoenolpyruvate-forming) (EC 4.1.1.49), encoded by Ajs_0078 or Ajs_2889.
- pyruvate + (S)-malate ⇌ (S)-lactate + oxaloacetate in the intracellular. (S)-Lactate:oxaloacetate oxidoreductase (EC 1.1.99.7), encoded by Ajs_3487.
- 2 H(+) + pyruvate + 2 ferrocytochrome c ⇌ (S)-lactate + 2 ferricytochrome c in the intracellular. (S)-Lactate:ferricytochrome-c 2-oxidoreductase (EC 1.1.2.3), encoded by Ajs_3487.
- 2 H(+) + pyruvate + 2 ferrocytochrome c ⇌ 2 ferricytochrome c + (R)-lactate in the intracellular. (R)-Lactate:ferricytochrome-c 2-oxidoreductase (EC 1.1.2.4), encoded by Ajs_0040.
- H(+) + NADH(2-) + pyruvate ⇌ (R)-lactate + NAD(+) in the intracellular. (R)-Lactate:NAD+ oxidoreductase (EC 1.1.1.28), encoded by Ajs_2163 or Ajs_2682 or MetaCyc_GHWE_2190_MONOMER.
- H(+) + (R)-lactate + glutathione ⇌ (R)-S-lactoylglutathionate(1-) + H2O in the intracellular. (R)-S-Lactoylglutathione hydrolase (EC 3.1.2.6), encoded by Ajs_1743 or MetaCyc_GHWE_1766_MONOMER.
- methylglyoxal + glutathione ⇌ (R)-S-lactoylglutathionate(1-) in the intracellular. (R)-S-Lactoylglutathione methylglyoxal-lyase (isomerizing) (EC 4.4.1.5), encoded by Ajs_2044 or Ajs_2047 or MetaCyc_GHWE_2069_MONOMER or MetaCyc_GHWE_2072_MONOMER.
- H2O + acetaldehyde + NAD(+) ⇌ 2 H(+) + NADH(2-) + acetate in the intracellular. Acetaldehyde:NAD+ oxidoreductase (EC 1.17.1.4, 1.2.1.18, 1.2.1.19, 1.2.1.21, 1.2.1.22, 1.2.1.24, 1.2.1.28, 1.2.1.3, 1.2.1.31, 1.2.1.32, 1.2.1.36, 1.2.1.39, 1.2.1.41, 1.2.1.46, 1.2.1.47, 1.2.1.48, 1.2.1.5, 1.2.1.69, 1.2.1.8, 1.5.1.12), encoded by Ajs_1126 or Ajs_1756 or Ajs_1890 or MetaCyc_GHWE_1134_MONOMER or MetaCyc_GHWE_2869_MONOMER or MetaCyc_GHWE_3238_MONOMER.
- acetyl phosphate(2-) + ADP ⇌ acetate + ATP in the intracellular. ATP:acetate phosphotransferase (EC 2.7.2.1, 2.7.2.15), encoded by Ajs_2674 or MetaCyc_GHWE_2711_MONOMER.
- H2O + acetyl-CoA(4-) ⇌ H(+) + CoA + acetate in the intracellular. Acetyl-CoA hydrolase (EC 3.1.2.1), encoded by Ajs_0046 or Ajs_0123 or MetaCyc_GHWE_123_MONOMER or MetaCyc_GHWE_46_MONOMER.
- H(+) + acetate + ATP ⇌ diphosphate(3-) + acetyl AMP in the intracellular. ATP:acetate adenylyltransferase (EC 6.2.1.1), encoded by Ajs_1067.
- H(+) + AMP + acetyl-CoA(4-) ⇌ CoA + acetyl AMP in the intracellular. acetyl adenylate:CoA acetyltransferase (EC 6.2.1.1), encoded by Ajs_1067.
- acetyl phosphate(2-) + phosphate ⇌ diphosphate(3-) + acetate in the intracellular. diphosphate:acetate phosphotransferase (EC 2.7.2.12), encoded by Ajs_2674.
- H2O + NADP(+) + acetaldehyde ⇌ 2 H(+) + acetate + NADPH in the intracellular. Acetaldehyde:NADP+ oxidoreductase (EC 1.2.1.3, 1.2.1.4, 1.2.1.5), encoded by Ajs_1126 or Ajs_1756 or Ajs_1890.
- H2O + acetyl phosphate(2-) ⇌ H(+) + acetate + phosphate in the intracellular. Acetyl phosphate phosphohydrolase (EC 3.6.1.7), encoded by Ajs_4152.
- CoA + acetate + ATP ⇌ acetyl-CoA(4-) + ADP + phosphate in the intracellular. Acetate:CoA ligase (ADP-forming) (EC 6.2.1.13), encoded by Ajs_1067.
- H2O + acetyl-CoA(4-) + 3-methyl-2-oxobutanoate ⇌ H(+) + CoA + (2S)-2-isopropylmalate(2-) in the intracellular. acetyl-CoA:3-methyl-2-oxobutanoate C-acetyltransferase (thioester-hydrolysing, carboxymethyl-forming) (EC 2.3.3.13, 4.1.3.12), encoded by Ajs_1773 or Ajs_1774 or MetaCyc_GHWE_1796_MONOMER or MetaCyc_GHWE_1797_MONOMER.
- H(+) + NADH(2-) + acetyl-CoA(4-) ⇌ CoA + acetaldehyde + NAD(+) in the intracellular. acetaldehyde:NAD+ oxidoreductase (CoA-acetylating) (EC 1.2.1.10), encoded by Ajs_0223 or MetaCyc_GHWE_1134_MONOMER or MetaCyc_GHWE_2869_MONOMER or MetaCyc_GHWE_3238_MONOMER or MetaCyc_GHWE_223_MONOMER.
- H(+) + NADH(2-) + Enzyme N6-(lipoyl)lysine ⇌ dihydrolipoylprotein + NAD(+) in the intracellular. enzyme N6-(dihydrolipoyl)lysine:NAD+ oxidoreductase (EC 1.8.1.4), encoded by Ajs_1352 or Ajs_1824 or Ajs_2096 or Ajs_2123 or Ajs_2245 or Ajs_1822 or Ajs_1823 or Ajs_1617 or Ajs_2124 or Ajs_2125.
- H(+) + NADH(2-) + methylglyoxal ⇌ NAD(+) + (R)-lactaldehyde in the intracellular. (R)-Lactaldehyde:NAD+ oxidoreductase (EC 1.1.1.21, 1.1.1.78, 1.1.1.79), encoded by Ajs_3758.
- H(+) + NADH(2-) + pyruvate ⇌ (S)-lactate + NAD(+) in the intracellular. (S)-Lactate:NAD+ oxidoreductase (EC 1.1.1.27), encoded by Ajs_3487 or MetaCyc_GHWE_3176_MONOMER.
- H(+) + malonyl-CoA(5-) + ADP + phosphate ⇌ acetyl-CoA(4-) + ATP + bicarbonate in the intracellular. Acetyl-CoA:carbon-dioxide ligase (ADP-forming) (EC 6.4.1.2), encoded by Ajs_1625 or Ajs_3241 or Ajs_3638 or Ajs_3639.
- pyruvate + ATP + bicarbonate ⇌ H(+) + oxaloacetate + ADP + phosphate in the intracellular. Pyruvate:carbon-dioxide ligase (ADP-forming) (EC 6.4.1.1), encoded by MetaCyc_GHWE_3685_MONOMER.
- H(+) + oxaloacetate + NADPH ⇌ NADP(+) + (S)-malate in the intracellular. (S)-malate:NADP+ oxidoreductase (EC 1.1.1.299, 1.1.1.82), encoded by Ajs_2791.
- CoA + pyruvate ⇌ acetyl-CoA(4-) + formate in the intracellular. Acetyl-CoA:formate C-acetyltransferase (EC 1.97.1.4, 2.3.1.54), encoded by Ajs_1352 or Ajs_1617 or Ajs_1824 or Ajs_2096 or Ajs_2123 or Ajs_2124 or Ajs_2125 or Ajs_2245.
- CoA + acetyl phosphate(2-) ⇌ acetyl-CoA(4-) + phosphate in the intracellular. acetyl-CoA:phosphate acetyltransferase (EC 2.3.1.8), encoded by MetaCyc_GHWE_4170_MONOMER.
- succinate(2-) + Ubiquinone ⇌ Ubiquinol + fumarate(2-) in the intracellular. Succinate:ubiquinone oxidoreductase (EC 1.3.5.1), encoded by Ajs_2793 or Ajs_2794 or Ajs_2795 or Ajs_2796.

Genes: Ajs_1126, Ajs_1756, Ajs_1890, MetaCyc_GHWE_1134_MONOMER, MetaCyc_GHWE_2869_MONOMER, MetaCyc_GHWE_3238_MONOMER, Ajs_1617, Ajs_2125, Ajs_1769, Ajs_1770, Ajs_2520, Ajs_1352, Ajs_1824, Ajs_2096, Ajs_2123, Ajs_2124, Ajs_2245, MetaCyc_GHWE_2150_MONOMER, Ajs_3956, Ajs_1166, Ajs_2164, Ajs_2879, MetaCyc_GHWE_4019_MONOMER, Ajs_1822, Ajs_1823, Ajs_0078, Ajs_2889, MetaCyc_GHWE_78_MONOMER, Ajs_1056, Ajs_1057, MetaCyc_GHWE_1063_MONOMER, MetaCyc_GHWE_1064_MONOMER, Ajs_2791, MetaCyc_GHWE_2833_MONOMER, Ajs_0014, Ajs_0105, Ajs_0124, Ajs_1685, Ajs_1931, Ajs_2073, Ajs_2317, Ajs_3548, Ajs_3738, Ajs_3776, Ajs_1773, Ajs_1774, MetaCyc_GHWE_1796_MONOMER, MetaCyc_GHWE_1797_MONOMER, Ajs_0223, MetaCyc_GHWE_223_MONOMER, Ajs_2674, MetaCyc_GHWE_2711_MONOMER, MetaCyc_GHWE_2191_MONOMER, MetaCyc_GHWE_2921_MONOMER, Ajs_2044, Ajs_2047, MetaCyc_GHWE_2069_MONOMER, MetaCyc_GHWE_2072_MONOMER, Ajs_2163, Ajs_2682, MetaCyc_GHWE_2190_MONOMER, Ajs_0040, Ajs_1743, MetaCyc_GHWE_1766_MONOMER, Ajs_1112, Ajs_4106, MetaCyc_GHWE_4170_MONOMER, Ajs_0338, MetaCyc_GHWE_339_MONOMER, Ajs_3487, Ajs_1067, Ajs_0046, Ajs_0123, MetaCyc_GHWE_123_MONOMER, MetaCyc_GHWE_46_MONOMER, Ajs_1625, Ajs_3241, Ajs_3638, Ajs_3639, Ajs_3758, Ajs_4152, MetaCyc_GHWE_1120_MONOMER, MetaCyc_GHWE_3176_MONOMER, Ajs_2793, Ajs_2794, Ajs_2795, Ajs_2796, MetaCyc_GHWE_3685_MONOMER

Subsystem: Pyruvate metabolism